One subsystem of EMBL GEMs Nocardia tenerifensis NBRC 101015, a genome-scale metabolic model of Nocardia tenerifensis NBRC 101015: 3 reactions and 6 genes.
The model file names no subsystems; reactions are grouped by the subsystem or pathway that their identifiers have in BiGG, VMH, KEGG or MetaCyc, so a group may be only a fragment of its pathway.

reaction | equation | compartment | EC | gene rule | PMID
D Fructose 1 phosphate D glyceraldehyde 3 phosphate lyase | D-Fructose 1-phosphate <=> Dihydroxyacetone phosphate + D-Glyceraldehyde | cytosol | 4.1.2.13 | WP_040739516.1 | -
L-rhamnose transport via proton symport | H+ [extracellular space] + L-Rhamnose [extracellular space] => H+ [cytosol] + L-Rhamnose [cytosol] | several | - | WP_051187831.1 | -
D sorbitol dehydrogenase  D fructose producing | Nicotinamide adenine dinucleotide + D-Sorbitol => D-Fructose + H+ + Nicotinamide adenine dinucleotide - reduced | cytosol | 1.1.1.15 | WP_040729604.1 or WP_040741006.1 or WP_040741013.1 or WP_040742583.1 | -

Subsystem: Fructose and mannose metabolism